Protein neddylation in Choiromyces venosus 120613-1

Class: Protein modification. Proteins placed by automatic annotation (unreviewed entries).

Other members. Genes: L873DRAFT_1704432 (A0A3N4JB02), L873DRAFT_1827406 (A0A3N4JY53)
